Organism: Leptospirillum ferrodiazotrophum. Proteins placed by automatic annotation (unreviewed entries).

Sub-pathway: acetyl-CoA from acetate
Step 1 of 2: acetate kinase (EC 2.7.2.1). Genes: ackA (UBAL3_96270008, C6I156)
  acetate + ATP = acetyl phosphate + ADP [RHEA:11352]

Pathway: acetyl-CoA biosynthesis (metabolic intermediate biosynthesis) in Leptospirillum ferrodiazotrophum.
